L-arginine biosynthesis in Hydrogenophaga pseudoflava

Class: Amino-acid biosynthesis. Proteins placed by automatic annotation (unreviewed entries).

Sub-pathway: N(2)-acetyl-L-ornithine from L-glutamate
Step 1 of 4: amino-acid N-acetyltransferase (EC 2.3.1.1). Genes: argA (HPF_13650, A0A4P6WYL6)
  L-glutamate + acetyl-CoA = N-acetyl-L-glutamate + CoA + H(+) [RHEA:24292]
Step 1 of 4: amino-acid N-acetyltransferase (EC 2.3.1.1); glutamate N-acetyltransferase (EC 2.3.1.35). Genes: argJ (HPF_19565, A0A4P6X1F4)
  L-glutamate + acetyl-CoA = N-acetyl-L-glutamate + CoA + H(+) [RHEA:24292]
  N(2)-acetyl-L-ornithine + L-glutamate = N-acetyl-L-glutamate + L-ornithine [RHEA:15349]
Step 2 of 4: acetylglutamate kinase (EC 2.7.2.8). Genes: argB (HPF_03465, A0A4P6WWA7)
  N-acetyl-L-glutamate + ATP = N-acetyl-L-glutamyl 5-phosphate + ADP [RHEA:14629]
Step 3 of 4: N-acetyl-gamma-glutamyl-phosphate reductase (EC 1.2.1.38). Genes: argC (HPF_22840, A0A4P6X1U1)
  N-acetyl-L-glutamate 5-semialdehyde + phosphate + NADP(+) = N-acetyl-L-glutamyl 5-phosphate + NADPH + H(+) [RHEA:21588]
Step 4 of 4: acetylornithine transaminase (EC 2.6.1.11). Genes: argD (HPF_07085, A0A4P6X192)
  N(2)-acetyl-L-ornithine + 2-oxoglutarate = N-acetyl-L-glutamate 5-semialdehyde + L-glutamate [RHEA:18049]

Sub-pathway: carbamoyl phosphate from bicarbonate
Step 1 of 1: carbamoyl-phosphate synthase (glutamine-hydrolyzing) (EC 6.3.5.5). Genes: carA (HPF_10450, A0A4P6X0N2)
  hydrogencarbonate + L-glutamine + 2 ATP + H2O = carbamoyl phosphate + L-glutamate + 2 ADP + phosphate + 2 H(+) [RHEA:18633]
  L-glutamine + H2O = L-glutamate + NH4(+) [RHEA:15889]
Step 1 of 1: carbamoyl-phosphate synthase (glutamine-hydrolyzing) (EC 6.3.5.5); carbamoyl-phosphate synthase (ammonia) (EC 6.3.4.16). Genes: carB (HPF_10460, A0A4P6X0U1)
  hydrogencarbonate + L-glutamine + 2 ATP + H2O = carbamoyl phosphate + L-glutamate + 2 ADP + phosphate + 2 H(+) [RHEA:18633]
  hydrogencarbonate + NH4(+) + 2 ATP = carbamoyl phosphate + 2 ADP + phosphate + 2 H(+) [RHEA:18029]

Sub-pathway: L-arginine from L-ornithine and carbamoyl phosphate
Step 1 of 3: ornithine carbamoyltransferase (EC 2.1.3.3). Genes: argF (HPF_07080, A0A4P6WVG4)
  carbamoyl phosphate + L-ornithine = L-citrulline + phosphate + H(+) [RHEA:19513]
Step 2 of 3: argininosuccinate synthase (EC 6.3.4.5). Genes: argG (HPF_07285, A0A4P6WVJ7)
  L-citrulline + L-aspartate + ATP = 2-(N(omega)-L-arginino)succinate + AMP + diphosphate + H(+) [RHEA:10932]
Step 3 of 3: argininosuccinate lyase (EC 4.3.2.1). Genes: argH1 (HPF_19170, A0A4V1AC09)
  2-(N(omega)-L-arginino)succinate = fumarate + L-arginine [RHEA:24020]
